AGORA2 Burkholderia cenocepacia MC0 3: Butanoate metabolism
Organism: Burkholderia cenocepacia MC0 3
15 reactions and 45 genes.

reaction | equation | compartment | EC | gene rule | PMID
3HBBUTH: R-3-R-3-Hydroxybutanoyloxy-butanoate hydroxybutanoylhydrolase | (R)-3-((R)-3-Hydroxybutanoyloxy)butanoate + Water <=> 2 (R)-3-hydroxybutyrate + proton | cytosol | - | BCENMC03_RS04115 | -
BDH: (R)-3-Hydroxybutanoate:NAD+ oxidoreductase | (R)-3-hydroxybutyrate + Nicotinamide adenine dinucleotide <=> Acetoacetate + proton + Nicotinamide adenine dinucleotide - reduced | cytosol | 1.1.1.30 | (BCENMC03_RS16150 or BCENMC03_RS22790 or BCENMC03_RS11320) or (BLS50_RS13670 [WP_006478299.1] or BLS50_RS25050 [WP_006480179.1]) | -
ACOAD2: acyl-CoA dehydrogenase (hexanoyl-CoA) | proton + trans-Hex-2-enoyl-CoA + Nicotinamide adenine dinucleotide - reduced <=> Hexanoyl-CoA (n-C6:0CoA) + Nicotinamide adenine dinucleotide | cytosol | 1.3.8.1 | BCENMC03_RS34415 or BCENMC03_RS16725 or BCENMC03_RS31675 or BCENMC03_RS25275 or BCENMC03_RS20385 | -
BTDD_RR: R R butanediol dehydrogenase | R R 2 3 Butanediol + Nicotinamide adenine dinucleotide <=> (R)-Acetoin + proton + Nicotinamide adenine dinucleotide - reduced | cytosol | 1.1.1.4 | BCENMC03_RS28935 | -
ACTNDH: acetoin dehydrogenase complex | (R)-Acetoin + Coenzyme A + Nicotinamide adenine dinucleotide <=> Acetaldehyde + Acetyl-CoA + proton + Nicotinamide adenine dinucleotide - reduced | cytosol | 2.3.1.190 | BCENMC03_RS09370 and (BCENMC03_RS34375 or BCENMC03_RS09380) and unknown gene and (BCENMC03_RS34380 or BCENMC03_RS09375) | -
GLUTCOADH2: glutaryl-CoA dehydrogenase | Flavin adenine dinucleotide oxidized + glutaryl-CoA(5-) + proton => crotonoyl-CoA(4-) + Carbon dioxide + Flavin adenine dinucleotide reduced | cytosol | 1.3.8.6 | BCENMC03_RS03965 | -
ACOAD1: acyl-CoA dehydrogenase (butanoyl-CoA) | crotonoyl-CoA(4-) + proton + Nicotinamide adenine dinucleotide - reduced <=> Butanoyl-CoA + Nicotinamide adenine dinucleotide | cytosol | 1.3.8.1 | (BCENMC03_RS34415 or BCENMC03_RS16725 or BCENMC03_RS25275 or BCENMC03_RS31675 or BCENMC03_RS20385) or (BCENMC03_RS26670 or BCENMC03_RS21525 or BCENMC03_RS34225) | -
ACOAD1fi: acyl-CoA dehydrogenase (butanoyl-CoA) | Butanoyl-CoA + Flavin adenine dinucleotide oxidized => crotonoyl-CoA(4-) + Flavin adenine dinucleotide reduced | cytosol | - | WP_012339434.1 or WP_012328842.1 or BCENMC03_RS25275 or BCENMC03_RS34225 | -
HMGL: Hydroxymethylglutaryl-CoA lyase | Hydroxymethylglutaryl-CoA => Acetoacetate + Acetyl-CoA | cytosol | 4.1.3.4 | BCENMC03_RS08440 or BLS50_RS09690 [WP_012329350.1] or WP_012328500.1 or BCENMC03_RS15085 or BCENMC03_RS24125 or BCENMC03_RS24120 or WP_012339276.1 | -
MALDDH: malate decarboxylating oxidoreductase (decarboxylating) | D-Malate + Nicotinamide adenine dinucleotide => Carbon dioxide + Nicotinamide adenine dinucleotide - reduced + Pyruvate | cytosol | 1.1.1.83 | (BCENMC03_RS22820 or BCENMC03_RS19250) and (BCENMC03_RS19250 or BCENMC03_RS22820) | -
PHPB2i: acetoacetyl-CoA reductase reversible | Acetoacetyl-CoA + proton + Nicotinamide adenine dinucleotide phosphate - reduced => (S)-3-hydroxybutanoyl-CoA(4-) + Nicotinamide adenine dinucleotide phosphate | cytosol | - | (BCENMC03_RS19660 or BCENMC03_RS33870 or WP_012337246.1 or WP_012338639.1 or BLS50_RS28015 [WP_011547128.1] or BCENMC03_RS26245) or (BLS50_RS28015 [WP_011547128.1] or WP_012338639.1 or BCENMC03_RS19660 or BCENMC03_RS33870 or WP_012337246.1 or BCENMC03_RS26245) | -
3HBCOAE: (S)-3-Hydroxybutanoyl-coa[c] 3-epimerase | (S)-3-hydroxybutanoyl-CoA(4-) <=> (R)-3-hydroxybutanoyl-CoA(4-) | cytosol | 5.1.2.3 | (BCENMC03_RS09710 or BCENMC03_RS14640) or (BCENMC03_RS14640 or BCENMC03_RS09710) | -
SBTDOX: (S,S)-Butane-2,3-diol:NAD+ oxidoreductase | (S,S)-2,3-Butanediol + Nicotinamide adenine dinucleotide <=> (S)-Acetoin + proton + Nicotinamide adenine dinucleotide - reduced | cytosol | 1.1.1.76 | BCENMC03_RS28935 | -
SSALxr: succinate-semialdehyde dehydrogenase (NAD), reversible | Water + Nicotinamide adenine dinucleotide + Succinic semialdehyde <=> 2 proton + Nicotinamide adenine dinucleotide - reduced + Succinate | cytosol | 1.2.1.16, 1.2.1.24 | BCENMC03_RS15525 or (WP_012338220.1 or WP_012328347.1 or WP_012338418.1 or WP_011694807.1) | -
SSALyr: succinate-semialdehyde dehydrogenase (NADP), reversible | Water + Nicotinamide adenine dinucleotide phosphate + Succinic semialdehyde <=> 2 proton + Nicotinamide adenine dinucleotide phosphate - reduced + Succinate | cytosol | 1.2.1.16 | BCENMC03_RS15525 | -

Genes: BCENMC03_RS04115, BCENMC03_RS09710, BCENMC03_RS14640, BCENMC03_RS34415, BCENMC03_RS16725, BCENMC03_RS25275, BCENMC03_RS31675, BCENMC03_RS20385, BCENMC03_RS26670, BCENMC03_RS21525, BCENMC03_RS34225, WP_012339434.1, WP_012328842.1, BCENMC03_RS09370, BCENMC03_RS34375, BCENMC03_RS09380, BCENMC03_RS34380, BCENMC03_RS09375, BCENMC03_RS16150, BCENMC03_RS22790, BCENMC03_RS11320, BLS50_RS13670, BLS50_RS25050, BCENMC03_RS28935, BCENMC03_RS03965, BCENMC03_RS08440, BLS50_RS09690, WP_012328500.1, BCENMC03_RS15085, BCENMC03_RS24125, BCENMC03_RS24120, WP_012339276.1, BCENMC03_RS22820, BCENMC03_RS19250, BCENMC03_RS19660, BCENMC03_RS33870, WP_012337246.1, WP_012338639.1, BLS50_RS28015, BCENMC03_RS26245, BCENMC03_RS15525, WP_012338220.1, WP_012328347.1, WP_012338418.1, WP_011694807.1